Urea degradation in Halarchaeum nitratireducens

Class: Nitrogen metabolism. Proteins placed by automatic annotation (unreviewed entries).

Sub-pathway: CO(2) and NH(3) from urea (urease route)
Step 1 of 1: urease (EC 3.5.1.5). Genes: ureA (GCM10009021_08520, A0A830G9A2), ureC1 (GCM10009021_08530, A0A830G9M3), ureB (GCM10009021_08540, A0A830G9Q2)
  urea + 2 H2O + H(+) = hydrogencarbonate + 2 NH4(+) [RHEA:20557]
